A KEGG organism pathway
Organism: Geobacter sp. M21 (Prokaryotes > Bacteria > Thermodesulfobacteriota > Geobacter)
Projected from a reference pathway through KEGG orthologs, so not all of it need apply to this organism.

Reactions:
- L-Tyrosine <=> 3-(4-Hydroxyphenyl)pyruvate. L-Tyrosine + 2-Oxoglutarate <=> 3-(4-Hydroxyphenyl)pyruvate + L-Glutamate (R00734, EC 2.6.1.1, 2.6.1.9). Catalysed by histidinol-phosphate aminotransferase: GM21_0220; aspartate aminotransferase: GM21_0961.
- Prephenate => 3-(4-Hydroxyphenyl)pyruvate. Prephenate + NAD+ <=> 3-(4-Hydroxyphenyl)pyruvate + CO2 + NADH + H+ (R01728, EC 1.3.1.12). Catalysed by prephenate dehydrogenase: GM21_0991.

The pathway described above: Novobiocin biosynthesis - Geobacter sp. M21
KEGG pathway gem00401
Class: Metabolism > Biosynthesis of other secondary metabolites
